A KEGG organism pathway
Organism: Methanosarcina hadiensis (Prokaryotes > Archaea > Methanobacteriota > Methanosarcina)
The steps and any description are KEGG's general ones. This genome's genes are matched to them by orthology.
Only part of this genome's gene assignments is listed here.

[Reactions]
  Cys-Gly => Glycine + L-Cysteine. Cys-Gly + H2O <=> L-Cysteine + Glycine (R00899, EC 3.4.13.-). Catalysed by dipeptidase D: pepD (RSJ42_07955).
  R-S-Cysteinylglycine => S-Substituted L-cysteine + Glycine. R-S-Cysteinylglycine + H2O <=> S-Substituted L-cysteine + Glycine (R04951, EC 3.4.13.-). Catalysed by dipeptidase D: pepD.
  NADP+ => NADPH. 6-Phospho-D-gluconate + NADP+ <=> D-Ribulose 5-phosphate + CO2 + NADPH + H+ (R01528, EC 1.1.1.44). Catalysed by 6-phosphogluconate dehydrogenase: gnd (RSJ42_01830).

This pathway is Glutathione metabolism - Methanosarcina hadiensis.
KEGG pathway mhab00480
Class: Metabolism > Metabolism of other amino acids
